Steroid degradation - Acinetobacter portensis
KEGG pathway apot00984
Organism: Acinetobacter portensis (Prokaryotes > Bacteria > other Gammaproteobacteria > Acinetobacter)
Projected from a reference pathway through KEGG orthologs, so not all of it need apply to this organism.
Class: Metabolism > Xenobiotics biodegradation and metabolism

## Reactions
3-[(3aS,4S,5R,7aS)-5-Hydroxy-7a-methyl-1-oxooctahydro-1H-inden-4-yl]-3-oxopropanoyl-CoA => Acetyl-CoA + (3aS,4S,5R,7aS)-5-Hydroxy-7a-methyl-1-oxooctahydro-1H-indene-4-carboxyl-CoA. 3-[(3aS,4S,5R,7aS)-5-Hydroxy-7a-methyl-1-oxooctahydro-1H-inden-4-yl]-3-oxopropanoyl-CoA + CoA <=> (3aS,4S,5R,7aS)-5-Hydroxy-7a-methyl-1-oxooctahydro-1H-indene-4-carboxyl-CoA + Acetyl-CoA (R13479, EC 2.3.1.16). Catalysed by acetyl-CoA acyltransferase: fadA (MZO21_11335).
9-Carboxy-6-methyl-3,7-dioxononanoyl-CoA => Acetyl-CoA + 7-Carboxy-4-methyl-5-oxoheptanoyl-CoA. 9-Carboxy-6-methyl-3,7-dioxononanoyl-CoA + CoA <=> 7-Carboxy-4-methyl-5-oxoheptanoyl-CoA + Acetyl-CoA (R13483, EC 2.3.1.16). Catalysed by acetyl-CoA acyltransferase: fadA.
4-Hydroxy-2-oxohexanoic acid => Pyruvate + Propanal. Propanal + Pyruvate <=> 4-Hydroxy-2-oxohexanoic acid (R05298, EC 4.1.3.43). Catalysed by 4-hydroxy-2-oxovalerate/4-hydroxy-2-oxohexanoate aldolase: dmpG (MZO21_10840).
Propanal <=> Propanoyl-CoA. Propanal + NAD+ + CoA <=> Propanoyl-CoA + NADH + H+ (R09097, EC 1.2.1.87). Catalysed by acetaldehyde/propanal dehydrogenase: MZO21_10845.
3,24-Dioxocholest-4-en-26-oyl-CoA => Propanoyl-CoA + 3-Oxochol-4-en-24-oyl-CoA. 3,24-Dioxocholest-4-en-26-oyl-CoA + CoA <=> 3-Oxochol-4-en-24-oyl-CoA + Propanoyl-CoA (R13467, EC 2.3.1.16). Catalysed by acetyl-CoA acyltransferase: fadA.
3,22-Dioxochol-4-en-24-oyl-CoA => Acetyl-CoA + 3-Oxopregnene-20-carboxyl-CoA. 3,22-Dioxochol-4-en-24-oyl-CoA + CoA <=> 3-Oxopregnene-20-carboxyl-CoA + Acetyl-CoA (R13471, EC 2.3.1.16). Catalysed by acetyl-CoA acyltransferase: fadA.
